Tetrahydrofolate biosynthesis in Cloacibacillus porcorum

Class: Cofactor biosynthesis. Proteins placed by automatic annotation (unreviewed entries).

Other members. Genes: BED41_12795 (A0A1B2I7D5)
